L-asparagine biosynthesis in Brenthis ino

Class: Amino-acid biosynthesis. Proteins placed by automatic annotation (unreviewed entries).

Sub-pathway: L-asparagine from L-aspartate (L-Gln route)
Step 1 of 1: asparagine synthase (glutamine-hydrolyzing) (EC 6.3.5.4). Genes: BINO364_LOCUS6305 (A0A8J9UGX0)
  L-aspartate + L-glutamine + ATP + H2O = L-asparagine + L-glutamate + AMP + diphosphate + H(+) [RHEA:12228]
